# Multi-process regulation > calcium-dependent signalling > CBL-CIPK calcium sensor and kinase complex

Organism: Oryza sativa Kitaake
Source: MapMan bin assignment (PLAZA 5.0)

Multi-process regulation > calcium-dependent signalling > CBL-CIPK calcium sensor and kinase complex > calcium sensor (CBL) (13):
OsKitaake02g129900, OsKitaake03g262900, OsKitaake12g046100, OsKitaake10g194700, OsKitaake12g199600, OsKitaake02g129700, OsKitaake02g170600, OsKitaake03g228800, OsKitaake02g170200, OsKitaake01g299500, OsKitaake05g239250, OsKitaake01g231100, OsKitaake01g218600

Multi-process regulation > calcium-dependent signalling > CBL-CIPK calcium sensor and kinase complex > CBL-dependent protein kinase (CIPK) (34):
OsKitaake05g205500, OsKitaake05g120600, OsKitaake08g167200, OsKitaake01g075300, OsKitaake05g070700, OsKitaake05g026800, OsKitaake07g243900, OsKitaake05g225400, OsKitaake07g279200, OsKitaake03g172000, OsKitaake01g383600, OsKitaake02g048600, OsKitaake03g158200, OsKitaake09g100800, OsKitaake09g100700, OsKitaake07g273800, OsKitaake11g020300, OsKitaake03g022700, OsKitaake01g332600, OsKitaake12g024600, OsKitaake12g202600, OsKitaake07g273700, OsKitaake01g197500, OsKitaake01g332700, OsKitaake07g034500,
OsKitaake02g061300, OsKitaake06g180300, OsKitaake06g208200, OsKitaake05g119600, OsKitaake03g265200, OsKitaake01g133200, OsKitaake11g006500, OsKitaake12g010200, OsKitaake01g075500

Identifier: 27.7.6
Parent bin: Multi-process regulation > calcium-dependent signalling
Child terms with annotated genes: Multi-process regulation > calcium-dependent signalling > CBL-CIPK calcium sensor and kinase complex > calcium sensor (CBL) (13); Multi-process regulation > calcium-dependent signalling > CBL-CIPK calcium sensor and kinase complex > CBL-dependent protein kinase (CIPK) (34)
